Organism: Rattus norvegicus (translated from human by orthology)
Evidence: text mining, prediction, high-throughput screens or automatic expansion of pathway diagrams; not curated as such by hand

Text-mined or predicted regulation:
Transcription factors without a cited paper, each regulates transcription of [this gene product]: A0A8I5ZMQ8, Egr1, Fos, Foxa1, Hnf4a, Prdm14 [PAZAR, DoRothEA confidence D]

Target: Pkd1l3
Identifier: A0A0G2K4Q7